MapMan bin: Chromatin organisation > nucleosome remodeling > ISWI chromatin remodeling complexes > ISWI-CRA complex
Species: Beta vulgaris subsp. vulgaris
Database: MapMan bin assignment (MapMan store resource 534)
Identifier: 12.4.2.3
Parent bin: Chromatin organisation > nucleosome remodeling > ISWI chromatin remodeling complexes
Child terms with annotated genes: Chromatin organisation > nucleosome remodeling > ISWI chromatin remodeling complexes > ISWI-CRA complex > component RINGLET/RLT (1); Chromatin organisation > nucleosome remodeling > ISWI chromatin remodeling complexes > ISWI-CRA complex > component ARID5 (2); Chromatin organisation > nucleosome remodeling > ISWI chromatin remodeling complexes > ISWI-CRA complex > component FHA (2)

Chromatin organisation > nucleosome remodeling > ISWI chromatin remodeling complexes > ISWI-CRA complex > component RINGLET/RLT (1):
bv9_209600_asxm

Chromatin organisation > nucleosome remodeling > ISWI chromatin remodeling complexes > ISWI-CRA complex > component ARID5 (2):
bv6_143510_iyfh bv7_169250_ywyh

Chromatin organisation > nucleosome remodeling > ISWI chromatin remodeling complexes > ISWI-CRA complex > component FHA (2):
bv7_178940_gaua, bv_034870_pckj
